Organism: Fragaria vesca
Source: MapMan bin assignment (PLAZA 5.0)

Genes assigned to this bin (2):
- FvH4_3g08390
- FvH4_6g26850

MapMan bin: RNA biosynthesis > transcriptional regulation > transcription factor (VOZ)
Identifier: 15.5.34
Parent bin: RNA biosynthesis > transcriptional regulation
